Organism: Candidatus Vecturithrix granuli. Proteins placed by automatic annotation (unreviewed entries).

Other members. Genes: lspA (U27_03081, A0A081BUW4)

Pathway: lipoprotein biosynthesis (signal peptide cleavage) (protein modification) in Candidatus Vecturithrix granuli.
